Lipoprotein biosynthesis (diacylglyceryl transfer) in Metamycoplasma subdolum

Class: Protein modification. Proteins placed by automatic annotation (unreviewed entries).

Member: phosphatidylglycerol--prolipoprotein diacylglyceryl transferase (EC 2.5.1.145). Genes: lgt (JN00_0203, A0A3M0A293)
  L-cysteinyl-[prolipoprotein] + a 1,2-diacyl-sn-glycero-3-phospho-(1'-sn-glycerol) = an S-1,2-diacyl-sn-glyceryl-L-cysteinyl-[prolipoprotein] + sn-glycerol 1-phosphate + H(+) [RHEA:56712]
